Pentose phosphate pathway in Brevundimonas lenta

Class: Carbohydrate degradation. Proteins placed by automatic annotation (unreviewed entries).

Sub-pathway: D-ribose 5-phosphate from D-ribulose 5-phosphate (non-oxidative stage)
Step 1 of 1: ribose-5-phosphate isomerase (EC 5.3.1.6). Genes: rpiA (GGR12_001986, A0A7W6NQF4)
  aldehydo-D-ribose 5-phosphate = D-ribulose 5-phosphate [RHEA:14657]

Sub-pathway: D-glyceraldehyde 3-phosphate and beta-D-fructose 6-phosphate from D-ribose 5-phosphate and D-xylulose 5-phosphate (non-oxidative stage)
Step 2 of 3: transaldolase (EC 2.2.1.2). Genes: tal (GGR12_000095, A0A7W6JBQ6)
  D-sedoheptulose 7-phosphate + D-glyceraldehyde 3-phosphate = D-erythrose 4-phosphate + beta-D-fructose 6-phosphate [RHEA:17053]

Sub-pathway: D-ribulose 5-phosphate from D-glucose 6-phosphate (oxidative stage)
Step 1 of 3: glucose-6-phosphate dehydrogenase (NADP(+)) (EC 1.1.1.49); glucose-6-phosphate dehydrogenase [NAD(P)(+)] (EC 1.1.1.363). Genes: zwf (GGR12_003077, A0A7W6JFJ1)
  D-glucose 6-phosphate + NADP(+) = 6-phospho-D-glucono-1,5-lactone + NADPH + H(+) [RHEA:15841]
Step 2 of 3: 6-phosphogluconolactonase (EC 3.1.1.31). Genes: pgl (GGR12_003078, A0A7W6JFF7)
  6-phospho-D-glucono-1,5-lactone + H2O = 6-phospho-D-gluconate + H(+) [RHEA:12556]
